Organism: Cucumis sativus L.
Source: MapMan bin assignment (PLAZA 5.0)

Genes assigned to this bin (1):
- CsaV3_5G005370

MapMan bin: DNA damage response > nucleotide excision repair (NER) > multi-functional TFIIh complex > core module > subunit SSL1
Identifier: 14.6.3.2.2
Parent bin: DNA damage response > nucleotide excision repair (NER) > multi-functional TFIIh complex > core module
